One subsystem of AGORA2 Paenibacillus daejeonensis DSM 15491, a genome-scale metabolic model of Paenibacillus daejeonensis DSM 15491, version 2.01: 9 reactions and 17 genes.
Reactions are grouped by the subsystem they have in other AGORA2 strains.

reaction | equation | compartment | EC | gene rule | PMID
Carbamoyl-Phosphate Synthase (Glutamine-Hydrolysing) | 2 ATP + L-glutamine + H2O + Bicarbonate => 2 ADP + Carbamoyl phosphate + L-glutamate + 2 H+ + phosphate | cytoplasm | 6.3.5.5 | 1122917.3.5826_1.peg or 1122917.3.5827_4.peg | -
aspartate carbamoyltransferase | L-aspartate + Carbamoyl phosphate => N-Carbamoyl-L-aspartate + H+ + phosphate | cytoplasm | 2.1.3.2 | 1122917.3.5348_5.peg or 1122917.3.5829_5.peg | -
Dihydroorotase | (S)-dihydroorotate + H2O <=> N-Carbamoyl-L-aspartate + H+ | cytoplasm | 3.5.2.3 | 1122917.3.5828_6.peg | -
CTP Synthase (Glutamine) | ATP + L-glutamine + H2O + UTP => ADP + CTP + L-glutamate + 2 H+ + phosphate | cytoplasm | 6.3.4.2 | 1122917.3.3082_19.peg | -
dihydoorotic acid dehydrogenase (quinone8) | (S)-dihydroorotate + Ubiquinone-8 => Orotate + Ubiquinol-8 | cytoplasm | 1.3.5.2 | 1122917.3.4946_7.peg | -
Orotidine-5-phosphate pyrophosphate phosphoribosyltransferase | Orotate + 5-Phospho-alpha-D-ribose 1-diphosphate => Orotidine 5-phosphate + Diphosphate | cytoplasm | 2.4.2.10 | 1122917.3.5824_13.peg | -
Orotidine-5-Phosphate Decarboxylase | H+ + Orotidine 5-phosphate => CO2 + UMP | cytoplasm | 4.1.1.23 | 1122917.3.5825_14.peg | -
dihydroorotic acid (menaquinone-8) | (S)-dihydroorotate + Menaquinone 8 => Menaquinol 8 + Orotate | cytoplasm | 1.3.5.2 | 1122917.3.4946_7.peg | -
yUMP synthetase | alpha-D-Ribose 5-phosphate + uracil <=> H2O + Pseudouridine 5-phosphate | cytoplasm | 4.2.1.70 | (g.29647.CDS.1967 and g.29647.CDS.5046) or (g.29647.CDS.4352 and unknown gene and (g.29647.CDS.3751 or g.29647.CDS.6400 or g.29647.CDS.5561 or g.29647.CDS.3864) and unknown gene and g.29647.CDS.4412 and unknown gene) | -

Subsystem: Pyrimidine synthesis